Histidine biosynthesis in Methanobacterium lacus AL-21

Genome GCF_000191585.1 (Euryarchaeota); 10 of 11 orthologous groups present.

- PrsA, Phosphoribosylpyrophosphate synthetase (COG0462; EC 2.7.6.1): METBO_RS10890 (WP_013645768.1, 288 aa)
- HisG, ATP phosphoribosyltransferase (COG0040; EC 2.4.2.17): METBO_RS00070 (WP_013643619.1, 286 aa), METBO_RS06015 (WP_013644796.1, 329 aa)
- HisI2, Phosphoribosyl-ATP pyrophosphohydrolase (COG0140; EC 3.6.1.31): METBO_RS01625 (WP_013643919.1, 97 aa)
- HisI1, Phosphoribosyl-AMP cyclohydrolase (COG0139; EC 3.5.4.19): METBO_RS03165 (WP_013644223.1, 132 aa)
- HisA, Phosphoribosylformimino-5-aminoimidazole carboxamide ribonucleotide (ProFAR) isomerase (COG0106; EC 5.3.1.16): METBO_RS09670 (WP_227717220.1, 242 aa)
- HisF, Imidazole glycerol-phosphate, synthase subunit (COG0107; EC 4.3.2.10): METBO_RS00655 (WP_013643735.1, 274 aa)
- HisH, Imidazole glycerol-phosphate synthase, glutamine amidotransferase subunit (COG0118; EC 4.3.2.10): METBO_RS00185 (WP_013643643.1, 203 aa)
- HisB2, Imidazole glycerol-phosphate dehydratase (COG0131; EC 4.2.1.19): METBO_RS00375 (WP_048186294.1, 194 aa)
- HIS2, Histidinol phosphatase, PHP family (COG1387; EC 3.1.3.15): METBO_RS07065 (WP_013645009.1, 569 aa), METBO_RS10500 (WP_013645693.1, 221 aa)
- HisD, Histidinol dehydrogenase (COG0141; EC 1.1.1.23): METBO_RS06820 (WP_048186596.1, 430 aa)
Not found in this genome: HisB1/GmhB (COG0241)
